Organism: Rattus norvegicus (translated from human by orthology)

Regulation collected from pathway and interaction resources:
- A6IN41 inhibits [this gene product] [SIGNOR; PMID 32071084]
- Foxp3 regulates transcription of [this gene product] [HTRIdb; PMID 20554955]
- Binding partners, no direction known: A0A0G2K8L3 [HPRD, Lit-BM-17; PMID 15380617]; Ppp2ca [HINT, HPRD, Wang; PMID 18782753, 19156129, 26496610, 27880917, 28330616, 35271311, 8703017]; Ppp2cal1 [HINT, HPRD, Wang; PMID 18782753, 19156129, 26496610, 27880917, 28330616, 35271311, 8703017]; Ppp2cb [HINT, Wang; PMID 19156129, 26496610, 27880917, 33961781]; Ppp2r1a [HINT, IntAct, Lit-BM-17, Wang; PMID 18782753, 19156129, 23555304, 26496610, 28330616, 33961781, 23443559, 27173435]; Ppp2r1b [HINT, HPRD, IntAct, Lit-BM-17, Wang; PMID 17540176, 23555304, 8703017]; Racgap1 [HPRD, Lit-BM-17, SPIKE; PMID 18201571]; Sgo1 [HPRD, Wang; PMID 16541024, 16541025]; Smad9 [HPRD, SPIKE; PMID 15231748]

Target: Ppp2r5e
Identifier: A0A8I5ZMG6